# Pantothenate and CoA biosynthesis - Erwinia sp. E602
KEGG pathway erwe00770
Organism: Erwinia sp. E602 (Prokaryotes > Bacteria > Enterobacteria > Erwinia)
Derived from the reference map by orthology, which does not show that the pathway is active here.
Class: Metabolism > Metabolism of cofactors and vitamins

Pantothenate biosynthesis, valine/L-aspartate => pantothenate (module M00119, complete in this genome):
1. L-Valine <=> 3-Methyl-2-oxobutanoic acid. L-Valine + 2-Oxoglutarate <=> 3-Methyl-2-oxobutanoic acid + L-Glutamate (R01214, EC 2.6.1.42). Catalysed by branched-chain amino acid aminotransferase: GKQ23_14905, GKQ23_22625.
2. 3-Methyl-2-oxobutanoic acid => 2-Dehydropantoate. 5,10-Methylenetetrahydrofolate + 3-Methyl-2-oxobutanoic acid + H2O <=> Tetrahydrofolate + 2-Dehydropantoate (R01226, EC 2.1.2.11). Catalysed by 3-methyl-2-oxobutanoate hydroxymethyltransferase: panB (GKQ23_19610).
3. 2-Dehydropantoate <=> (R)-Pantoate. (R)-Pantoate + NADP+ <=> 2-Dehydropantoate + NADPH + H+ (R02472, EC 1.1.1.169). Catalysed by 2-dehydropantoate 2-reductase: GKQ23_17025, panE (GKQ23_18655).
4. New starting compound: L-Aspartate => beta-Alanine. L-Aspartate <=> beta-Alanine + CO2 (R00489, EC 4.1.1.11). Catalysed by aspartate 1-decarboxylase: panD (GKQ23_19620).
5. (R)-Pantoate + beta-Alanine => Pantothenate. ATP + (R)-Pantoate + beta-Alanine <=> AMP + Diphosphate + Pantothenate (R02473, EC 6.3.2.1). Catalysed by pantoate--beta-alanine ligase: panC (GKQ23_19615).

Coenzyme A biosynthesis, pantothenate => CoA (module M00120, complete in this genome):
1. Pantothenate => D-4'-Phosphopantothenate. ATP + Pantothenate <=> ADP + D-4'-Phosphopantothenate (R03018, EC 2.7.1.33). Catalysed by type I pantothenate kinase: coaA (GKQ23_22230).
2. D-4'-Phosphopantothenate => (R)-4'-Phosphopantothenoyl-L-cysteine. CTP + D-4'-Phosphopantothenate + L-Cysteine <=> CMP + Diphosphate + (R)-4'-Phosphopantothenoyl-L-cysteine (R04231, EC 6.3.2.5). Catalysed by phosphopantothenoylcysteine decarboxylase / phosphopantothenate---cysteine ligase: coaBC (GKQ23_23090).
3. (R)-4'-Phosphopantothenoyl-L-cysteine => Pantetheine 4'-phosphate. (R)-4'-Phosphopantothenoyl-L-cysteine <=> Pantetheine 4'-phosphate + CO2 (R03269, EC 4.1.1.36). Catalysed by phosphopantothenoylcysteine decarboxylase / phosphopantothenate---cysteine ligase: coaBC.
4. Pantetheine 4'-phosphate <=> Dephospho-CoA. ATP + Pantetheine 4'-phosphate <=> Diphosphate + Dephospho-CoA (R03035, EC 2.7.7.3). Catalysed by pantetheine-phosphate adenylyltransferase: coaD (GKQ23_23065).
5. Dephospho-CoA => CoA. ATP + Dephospho-CoA <=> ADP + CoA (R00130, EC 2.7.1.24). Catalysed by dephospho-CoA kinase: coaE (GKQ23_19850).

Further reactions:
  3-Aminopropanal => beta-Alanine. 3-Aminopropanal + NAD+ + H2O <=> beta-Alanine + NADH + H+ (R00904, EC 1.2.1.3). Catalysed by aldehyde dehydrogenase (NAD+): GKQ23_09775.
  Pantetheine 4'-phosphate <=> Dephospho-CoA. Dephospho-CoA + H2O <=> Pantetheine 4'-phosphate + AMP (R03036, EC 3.6.1.9). Catalysed by nucleoside triphosphate diphosphatase: mazG (GKQ23_05740).
  CoA + Apo-[acyl-carrier protein] => Acyl-carrier protein + Adenosine 3',5'-bisphosphate. CoA + Apo-[acyl-carrier protein] <=> Adenosine 3',5'-bisphosphate + Acyl-carrier protein (R01625, EC 2.7.8.7). Catalysed by holo-[acyl-carrier protein] synthase: GKQ23_06835.
  Acyl-carrier protein => Pantetheine 4'-phosphate + Apo-[acyl-carrier protein]. Acyl-carrier protein + H2O <=> Pantetheine 4'-phosphate + Apo-[acyl-carrier protein] (R01623, EC 3.1.4.14). Catalysed by acyl carrier protein phosphodiesterase: GKQ23_18750.
  Pyruvate => (S)-2-Acetolactate. (S)-2-Acetolactate + CO2 <=> 2 Pyruvate (R00226, EC 2.2.1.6). Catalysed by acetolactate synthase I/II/III large subunit: GKQ23_05225, ilvI (GKQ23_20050), GKQ23_22635; acetolactate synthase I/III small subunit: ilvN (GKQ23_20045); acetolactate synthase II small subunit: ilvM (GKQ23_22630).
  (S)-2-Acetolactate => (R)-2,3-Dihydroxy-3-methylbutanoate. (R)-2,3-Dihydroxy-3-methylbutanoate + NADP+ <=> (S)-2-Acetolactate + NADPH + H+ (R04439, EC 1.1.1.86). Catalysed by ketol-acid reductoisomerase: ilvC (GKQ23_22605).
  (R)-2,3-Dihydroxy-3-methylbutanoate => 3-Methyl-2-oxobutanoic acid. (R)-2,3-Dihydroxy-3-methylbutanoate <=> 3-Methyl-2-oxobutanoic acid + H2O (R04441, EC 4.2.1.9). Catalysed by dihydroxy-acid dehydratase: ilvD (GKQ23_22620).
  Pantetheine => Pantetheine 4'-phosphate. ATP + Pantetheine <=> ADP + Pantetheine 4'-phosphate (R02971, EC 2.7.1.33). Catalysed by type I pantothenate kinase: coaA.
  N-((R)-Pantothenoyl)-L-cysteine => (R)-4'-Phosphopantothenoyl-L-cysteine. ATP + N-((R)-Pantothenoyl)-L-cysteine <=> ADP + (R)-4'-Phosphopantothenoyl-L-cysteine (R04391, EC 2.7.1.33). Catalysed by type I pantothenate kinase: coaA.

Modules complete in this genome:
  Valine/isoleucine biosynthesis, pyruvate => valine / 2-oxobutanoate => isoleucine (M00019)
  Pantothenate biosynthesis, valine/L-aspartate => pantothenate (M00119)
  Coenzyme A biosynthesis, pantothenate => CoA (M00120)
